Acetyl-CoA biosynthesis in Loktanella atrilutea

Class: Metabolic intermediate biosynthesis. Proteins placed by automatic annotation (unreviewed entries).

Sub-pathway: acetyl-CoA from acetate
Step 1 of 2: acetate kinase (EC 2.7.2.1). Genes: ackA (SAMN05444339_1029, A0A1M4W721)
  acetate + ATP = acetyl phosphate + ADP [RHEA:11352]
